Organism: Methanothermobacter thermautotrophicus Delta H, genome GCF_000008645.1 (Euryarchaeota); 7 of 18 orthologous groups of one pathway present.

- RbsK, 6-phosphofructokinase, ribokinase family (COG0524; EC 2.7.1.11): MTH_RS01865 (WP_010876043.1, 298 aa), MTH_RS03115 (WP_010876306.1, 264 aa), MTH_RS07385 (WP_010877153.1, 309 aa), MTH_RS08825 (WP_048061153.1, 277 aa)
  beta-D-fructose 6-phosphate + ATP = beta-D-fructose 1,6-bisphosphate + ADP + H(+)
- FbaB, Fructose bisphosphate aldolase, class IA (COG1830; EC 4.1.2.13): MTH_RS02685 (WP_010876218.1, 266 aa)
  beta-D-fructose 1,6-bisphosphate = D-glyceraldehyde 3-phosphate + dihydroxyacetone phosphate
- TpiA, Triosephosphate isomerase (COG0149; EC 5.3.1.1): MTH_RS04930 (WP_010876672.1, 229 aa)
  D-glyceraldehyde 3-phosphate = dihydroxyacetone phosphate
- GapA, Glyceraldehyde-3-phosphate dehydrogenase (COG0057; EC 1.2.1.12): MTH_RS04770 (WP_010876640.1, 337 aa)
  D-glyceraldehyde 3-phosphate + phosphate + NAD(+) = (2R)-3-phospho-glyceroyl phosphate + NADH + H(+)
- Pgk, 3-phosphoglycerate kinase (COG0126; EC 2.7.2.3): MTH_RS04935 (WP_238374176.1, 399 aa)
  (2R)-3-phosphoglycerate + ATP = (2R)-3-phospho-glyceroyl phosphate + ADP
- ApgM, Phosphoglycerate mutase, BPG-independent, archaeal type (COG3635; EC 5.4.2.12): MTH_RS01935 (WP_048060815.1, 399 aa), MTH_RS07620 (WP_010877199.1, 409 aa)
  (2R)-2-phosphoglycerate = (2R)-3-phosphoglycerate
- Eno, Enolase (COG0148; EC 4.2.1.11): MTH_RS00215 (WP_010875683.1, 416 aa)
  (2R)-2-phosphoglycerate = phosphoenolpyruvate + H2O
Not found in this genome: Glk (COG0837), Hxk (COG5026), Pgi (COG0166), OxdD (COG2140), PfkA (COG0205), Pfk2 (COG4809), Fba (COG0191), Fba1 (COG3588), GpmA (COG0588), GpmI (COG0696), PykF (COG0469)

Pathway or system: Glycolysis.
